Glycogen biosynthesis in Micromonospora rifamycinica

Class: Glycan biosynthesis. Proteins placed by automatic annotation (unreviewed entries).

Member: glucose-1-phosphate adenylyltransferase (EC 2.7.7.27). Genes: glgC (GA0070623_1774, A0A120F9P2)
  alpha-D-glucose 1-phosphate + ATP + H(+) = ADP-alpha-D-glucose + diphosphate [RHEA:12120]
Other members. Genes: glgB (GA0070623_1790, A0A109INA0)
